A KEGG organism pathway
Organism: Lactobacillus xylocopicola (Prokaryotes > Bacteria > Bacilli > Lactobacillus)
Genes are placed on KEGG's reference pathway by orthology. The organism may not use every step.

Interactions and regulation (reference wiring, genes placed by orthology):
  KIM322_02660 [penP] inhibits beta-Lactam antibiotics.
  beta-Lactam antibiotics inhibits KIM322_07660 [mrcA], pbpF and KIM322_04260 [abcA].
  beta-Lactam antibiotics indirectly activates oppB_1 group (oppB_1, oppF_1, KIM322_04130 [oppA], KIM322_04150 [oppC], KIM322_04160 [oppD]).
  oppB_1 group indirectly activates KIM322_05940 [nagZ].

Genes:
  KIM322_05940: beta-hexosaminidase [K01207; EC 3.2.1.52]
  KIM322_04130: peptide ABC transporter substrate-binding protein [K15580]
  oppB_1 (KIM322_04140): peptide ABC transporter permease [K15581]
  KIM322_04150: peptide ABC transporter permease [K15582]
  KIM322_04160: ABC transporter ATP-binding protein [K15583]
  oppF_1 (KIM322_04170): peptide ABC transporter ATP-binding protein [K10823]
  KIM322_02660: serine hydrolase [K17836; EC 3.5.2.6]
  KIM322_04260: ABC transporter ATP-binding protein [K18104; EC 7.6.2.2]
  KIM322_07660: penicillin-binding protein 1A [K05366; EC 2.4.99.28, 3.4.16.4]
  pbpF (KIM322_10240): penicillin-binding protein [K12555; EC 2.4.99.28, 3.4.16.4]

This pathway is beta-Lactam resistance - Lactobacillus xylocopicola.
KEGG pathway lxo01501
Class: Human Diseases > Drug resistance: antimicrobial
